Organism: Chlamydomonas reinhardtii
Source: MapMan bin assignment (MapMan 3, JGI v5.5)

Genes assigned to this bin (2):
- CHLRE_01g029600v5 (uncharacterized protein)
- CHLRE_06g273650v5 (uncharacterized protein)

MapMan bin: development > unspecified;signalling > calcium
Parent bin: development > unspecified;signalling
